Sucrose metabolism in Faecalicatena orotica

Class: Glycan biosynthesis. Proteins placed by automatic annotation (unreviewed entries).

Other members. Genes: A8806_10655 (A0A2Y9BE82), A8806_108152 (A0A2Y9BER5)
